L-isoleucine biosynthesis in Pedobacter ginsengisoli

Class: Amino-acid biosynthesis. Proteins placed by automatic annotation (unreviewed entries).

Sub-pathway: 2-oxobutanoate from L-threonine
Step 1 of 1: threonine ammonia-lyase (EC 4.3.1.19). Genes: ilvA (CPT03_13970, A0A2D1U7B8)
  L-threonine = 2-oxobutanoate + NH4(+) [RHEA:22108]

Sub-pathway: L-isoleucine from 2-oxobutanoate
Step 1 of 4: acetolactate synthase (EC 2.2.1.6). Genes: ilvB (CPT03_13920, A0A2D1U7A8), ilvN (CPT03_13925, A0A2D1U7D4)
  2 pyruvate + H(+) = (2S)-2-acetolactate + CO2 [RHEA:25249]
Step 2 of 4: ketol-acid reductoisomerase (NADP(+)) (EC 1.1.1.86); ketol-acid reductoisomerase [NAD(P)(+)] (EC 1.1.1.383). Genes: ilvC (CPT03_13935, A0A2D1U7C5)
  (2R)-2,3-dihydroxy-3-methylbutanoate + NADP(+) = (2S)-2-acetolactate + NADPH + H(+) [RHEA:22068]
  (2R,3R)-2,3-dihydroxy-3-methylpentanoate + NADP(+) = (S)-2-ethyl-2-hydroxy-3-oxobutanoate + NADPH + H(+) [RHEA:13493]
Step 3 of 4: dihydroxy-acid dehydratase (EC 4.2.1.9). Genes: ilvD (CPT03_13915, A0A2D1U7B4)
  (2R)-2,3-dihydroxy-3-methylbutanoate = 3-methyl-2-oxobutanoate + H2O [RHEA:24809]
  (2R,3R)-2,3-dihydroxy-3-methylpentanoate = (S)-3-methyl-2-oxopentanoate + H2O [RHEA:27694]
Step 4 of 4: branched-chain-amino-acid transaminase (EC 2.6.1.42). Genes: CPT03_20055 (A0A2D1UAG1)
  L-leucine + 2-oxoglutarate = 4-methyl-2-oxopentanoate + L-glutamate [RHEA:18321]
  L-isoleucine + 2-oxoglutarate = (S)-3-methyl-2-oxopentanoate + L-glutamate [RHEA:24801]
  L-valine + 2-oxoglutarate = 3-methyl-2-oxobutanoate + L-glutamate [RHEA:24813]
Step 4 of 4: branched-chain-amino-acid transaminase (EC 2.6.1.42). Genes: ilvE (CPT03_13910, A0A2D1U7A9)
  L-isoleucine + 2-oxoglutarate = (S)-3-methyl-2-oxopentanoate + L-glutamate [RHEA:24801]
  L-leucine + 2-oxoglutarate = 4-methyl-2-oxopentanoate + L-glutamate [RHEA:18321]
  L-valine + 2-oxoglutarate = 3-methyl-2-oxobutanoate + L-glutamate [RHEA:24813]
